Organism: Hydrogenovibrio marinus. Proteins placed by automatic annotation (unreviewed entries).

Member: 6-carboxytetrahydropterin synthase (EC 4.1.2.50). Genes: EI16_03430 (A0A066ZSW1)
  7,8-dihydroneopterin 3'-triphosphate + H2O = 6-carboxy-5,6,7,8-tetrahydropterin + triphosphate + acetaldehyde + 2 H(+) [RHEA:27966]
Member: 7-carboxy-7-deazaguanine synthase (EC 4.3.99.3). Genes: queE (EI16_04210, A0A066ZPR5)
  6-carboxy-5,6,7,8-tetrahydropterin + H(+) = 7-carboxy-7-carbaguanine + NH4(+) [RHEA:27974]
Member: 7-cyano-7-deazaguanine synthase (EC 6.3.4.20). Genes: queC (EI16_00855, A0A066ZMZ4)
  7-carboxy-7-carbaguanine + NH4(+) + 2 ATP = 7-cyano-7-carbaguanine + 2 AMP + 2 diphosphate + 2 H(+) [RHEA:27982]

Pathway: 7-cyano-7-deazaguanine biosynthesis (purine metabolism) in Hydrogenovibrio marinus.
